Menaquinone biosynthesis in Caenimonas koreensis DSM 17982

Class: Quinol/quinone metabolism. Proteins placed by automatic annotation (unreviewed entries).

Sub-pathway: menaquinol from 1,4-dihydroxy-2-naphthoate
Step 2 of 2: demethylmenaquinone methyltransferase (EC 2.1.1.163); 2-methoxy-6-polyprenyl-1,4-benzoquinol methylase (EC 2.1.1.201). Genes: ubiE (GHT07_03005, A0A844AZH2)
  a 2-demethylmenaquinol + S-adenosyl-L-methionine = a menaquinol + S-adenosyl-L-homocysteine + H(+) [RHEA:42640]
  a 2-methoxy-6-(all-trans-polyprenyl)benzene-1,4-diol + S-adenosyl-L-methionine = a 5-methoxy-2-methyl-3-(all-trans-polyprenyl)benzene-1,4-diol + S-adenosyl-L-homocysteine + H(+) [RHEA:28286]
